ECM-receptor interaction - Triplophysa rosa
KEGG pathway tros04512
Organism: Triplophysa rosa (Eukaryotes > Animals > Fishes > Cypriniformes)
Projected from a reference pathway through KEGG orthologs, so not all of it need apply to this organism.
Class: Environmental Information Processing > Signaling molecules and interaction

## Interactions and regulation (reference wiring, genes placed by orthology)
- Key: -> activation, -| inhibition, => induced expression, =| repressed expression, --- binding, -+- dissociation, ..> indirect effect, -/- lost interaction, ... state change.
- col1a1a group (col1a1a, col1a2, col1a1b, col2a1a, col2a1b, col4a5, col4a2, col4a1, col4a6, col4a3, col4a4, col6a3, col6a4a, col6a2, col6a1, col9a1b, col9a1c, col9a2, col9a1a, col9a3, 130558756 [COL6A]) -> the complex of itgb1a/130553838 [ITGB1]/130553840 [ITGB1] + itga1
- lamc1 group (lamc1, lamb1b, lamb1a, lama1, lama2, lama5, lama4, lamb2l, lamb3, lamb4, lamc2, lamc3, si:ch211-241e1.3, 130545339 [LAMB2]) -> the complex of itgb1a/130553838 [ITGB1]/130553840 [ITGB1] + itga1
- col1a1a group -> the complex of itga2.2 + itgb1a/130553838 [ITGB1]/130553840 [ITGB1]
- lamc1 group -> the complex of itga2.2 + itgb1a/130553838 [ITGB1]/130553840 [ITGB1]
- fn1a -> the complex of itga8 + itgb1a/130553838 [ITGB1]/130553840 [ITGB1]
- vtna/vtnb -> the complex of itga8 + itgb1a/130553838 [ITGB1]/130553840 [ITGB1]
- tncb group (tncb, tnr, tnn, tnca) -> the complex of itga8 + itgb1a/130553838 [ITGB1]/130553840 [ITGB1]
- the complex of npnta/130545066 [NPNT] + frem2a group (frem2a, frem1b, frem1a, frem2b) + fras1 -> the complex of itga8 + itgb1a/130553838 [ITGB1]/130553840 [ITGB1]
- vtna/vtnb -> the complex of itgav + itgb3a/itgb3b
- fn1a -> the complex of itgav + itgb3a/itgb3b
- vwf -> the complex of itgav + itgb3a/itgb3b
- col1a1a group -> cd44b
- cd44b is linked to Hyaluronic acid via Hyaluronic acid
- fn1a -> cd44b
- lamc1 group -> cd44b
- col1a1a group -> sdc4
- fn1a -> sdc4
- chad -> the complex of itga2.2 + itgb1a/130553838 [ITGB1]/130553840 [ITGB1]
- lamc1 group -> the complex of itga3a/itga3b + itgb1a/130553838 [ITGB1]/130553840 [ITGB1]
- reln -> the complex of itga3a/itga3b + itgb1a/130553838 [ITGB1]/130553840 [ITGB1]
- thbs1b group (thbs1b, thbs3a, thbs2a, thbs4a, thbs2b, thbs4b, comp, 130559911 [THBS1]) -> the complex of itga3a/itga3b + itgb1a/130553838 [ITGB1]/130553840 [ITGB1]
- col1a1a group -> the complex of itga3a/itga3b + itgb1a/130553838 [ITGB1]/130553840 [ITGB1]
- tncb group -> the complex of itga9 + itgb1a/130553838 [ITGB1]/130553840 [ITGB1]
- col1a1a group -> the complex of itga9 + itgb1a/130553838 [ITGB1]/130553840 [ITGB1]
- lamc1 group -> the complex of itga9 + itgb1a/130553838 [ITGB1]/130553840 [ITGB1]
- tncb group -> the complex of itgav + itgb3a/itgb3b
- thbs1b group -> the complex of itgav + itgb3a/itgb3b
- vtna/vtnb -> the complex of itga2b + itgb3a/itgb3b
- fn1a -> the complex of itga2b + itgb3a/itgb3b
- vwf -> the complex of itga2b + itgb3a/itgb3b
- thbs1b group -> the complex of itga2b + itgb3a/itgb3b
- thbs1b group -> sdc4
- tncb group -> sdc4
- lamc1 group -> sv2 group (sv2, sv2bb, sv2ba, sv2a, 130563659 [SV2], 130570232 [SV2])
- fn1a -> the complex of itga3a/itga3b + itgb1a/130553838 [ITGB1]/130553840 [ITGB1]
- fn1a -> the complex of itga4 + itgb1a/130553838 [ITGB1]/130553840 [ITGB1]
- col1a1a group -> the complex of itga10 + itgb1a/130553838 [ITGB1]/130553840 [ITGB1]
- col1a1a group -> the complex of itga11b/itga11a + itgb1a/130553838 [ITGB1]/130553840 [ITGB1]
- fn1a -> the complex of itgav + itgb1a/130553838 [ITGB1]/130553840 [ITGB1]
- vtna/vtnb -> the complex of itgav + itgb5
- fn1a -> the complex of itgb6 + itgav
- thbs1b group -> cd36
- vwf -> the complex of 130567666 [GP9] + gp1bb + 130545200 [GP1BA] + 130548261 [GP5]
- fn1a -> the complex of itga5 + itgb1a/130553838 [ITGB1]/130553840 [ITGB1]
- lamc1 group -> the complex of itga6b/itga6a/itga6l + itgb1a/130553838 [ITGB1]/130553840 [ITGB1]
- vtna/vtnb -> the complex of itgav + itgb1a/130553838 [ITGB1]/130553840 [ITGB1]
- tncb group -> the complex of itgb6 + itgav
- col1a1a group -> the complex of itgb8 + itgav
- fn1a -> the complex of itgb8 + itgav
- lamc1 group -> the complex of itgb8 + itgav
- lamc1 group -> dag1
- agrn -> dag1
- hspg2 -> dag1
- lamc1 group -> the complex of itga7 + itgb1a/130553838 [ITGB1]/130553840 [ITGB1]
- fn1a -> the complex of itga4 + itgb7
- vtna/vtnb -> the complex of itgb8 + itgav
- lamc1 group -> the complex of itgb4 + itga6b/itga6a/itga6l
- hmmr is linked to Hyaluronic acid via Hyaluronic acid

## Genes
- vwf (130563288): von Willebrand factor [K03900]
- thbs3a (130558217): thrombospondin-3a [K04659]
- thbs2a (130558829): thrombospondin-2 [K04659]
- thbs4a (130566409): thrombospondin-4a isoform X1 [K04659]
- thbs2b (130569401): thrombospondin-2 [K04659]
- thbs4b (130570603): thrombospondin-4-B [K04659]
- comp (130571117): cartilage oligomeric matrix protein [K04659]
- lamc1 (130554980): laminin, gamma 1 [K05635]
- lamb1b (130547685): laminin, beta 1 [K05636]
- lamb1a (130552189): laminin, beta 1 [K05636]
- lama1 (130546782): laminin, alpha 1/2 [K05637]
- lama2 (130565412): laminin, alpha 1/2 [K05637]
- fn1a (130555747): fibronectin 1a [K05717]
- itgb1a (130547268): integrin beta-1a isoform X1 [K05719]
- 130553838: integrin beta-1-like isoform X1 [K05719]
- 130553840: integrin beta-1-like [K05719]
- col1a1a (130561512): collagen type I alpha [K06236]
- col1a2 (130567013): collagen type I alpha [K06236]
- col1a1b (130568995): collagen type I alpha [K06236]
- col4a5 (130554178): collagen type IV alpha [K06237]
- col4a2 (130556024): collagen type IV alpha [K06237]
- col4a1 (130556025): collagen type IV alpha [K06237]
- col4a6 (130556946): collagen type IV alpha [K06237]
- col4a3 (130564496): collagen type IV alpha [K06237]
- col4a4 (130564602): collagen type IV alpha [K06237]
- col6a3 (130555355): collagen type VI alpha [K06238]
- col6a4a (130557603): collagen type VI alpha [K06238]
- 130558756: collagen type VI alpha [K06238]
- col6a2 (130571385): collagen type VI alpha [K06238]
- col6a1 (130571439): collagen type VI alpha [K06238]
- si:ch211-241e1.3 (130554651): laminin, alpha 3/5 [K06240]
- lama5 (130571851): laminin, alpha 3/5 [K06240]
- lama4 (130565628): laminin, alpha 4 [K06241]
- 130545339: laminin, beta 2 [K06243]
- lamb2l (130571929): laminin, beta 2 [K06243]
- lamb3 (130548734): laminin, beta 3 [K06244]
- lamb4 (130552169): laminin, beta 4 [K06245]
- lamc2 (130554985): laminin, gamma 2 [K06246]
- lamc3 (130567140): laminin, gamma 3 [K06247]
- chad (130568841): chondroadherin [K06248]
- reln (130562788): reelin [K06249; EC 3.4.21.-]
- vtna (130564760): vitronectin [K06251]
- vtnb (130570577): vitronectin [K06251]
- tncb (130546797): tenascin [K06252]
- tnr (130553890): tenascin [K06252]
- tnn (130554687): tenascin [K06252]
- tnca (130564000): tenascin [K06252]
- agrn (130545424): agrin [K06254]
- hspg2 (130544989): basement membrane-specific heparan sulfate proteoglycan core protein [K06255]
- cd44b (130551024): CD44 antigen isoform X1 [K06256]
- sv2 (130551523): synaptic vesicle glycoprotein 2C isoform X1 [K06258]
- sv2bb (130552135): synaptic vesicle glycoprotein 2B [K06258]
- sv2ba (130556359): LOW QUALITY PROTEIN: synaptic vesicle glycoprotein 2Ba [K06258]
- sv2a (130557492): synaptic vesicle glycoprotein 2A [K06258]
- 130563659: synaptic vesicle glycoprotein 2C-like [K06258]
- 130570232: synaptic vesicle glycoprotein 2C-like [K06258]
- cd36 (130547867): platelet glycoprotein 4 [K06259]
- 130548261: platelet glycoprotein V isoform X1 [K06260]
- 130545200: platelet glycoprotein Ib alpha chain [K06261]
- gp1bb (130568633): platelet glycoprotein Ib beta chain isoform X1 [K06262]
- 130567666: platelet glycoprotein IX-like isoform X1 [K06263]
- dag1 (130548518): dystroglycan 1 [K06265]
- hmmr (130563789): hyaluronan mediated motility receptor [K06267]
- itga2b (130560946): integrin alpha-IIb [K06476]
- itga1 (130545996): LOW QUALITY PROTEIN: integrin alpha-1 [K06480]
- itga2.2 (130545994): integrin alpha-2 [K06481]
- itga3a (130561719): integrin alpha-3 isoform X1 [K06482]
- itga3b (130568777): integrin alpha-3b [K06482]
- itga4 (130556010): integrin alpha-4 [K06483]
- itga5 (130571900): integrin alpha-5 [K06484]
- itga6b (130552605): integrin alpha-6b isoform X1 [K06485]
- itga6a (130555842): integrin alpha-6 isoform X1 [K06485]
- itga6l (130563707): integrin alpha-6 [K06485]
- itgav (130555555): integrin alpha-V [K06487]
- itgb3a (130562007): LOW QUALITY PROTEIN: integrin beta-3a [K06493]
- itgb3b (130568975): integrin beta-3b [K06493]
- itgb4 (130567759): integrin beta-4 isoform X1 [K06525]
- itga7 (130570897): integrin alpha 7 [K06583]
- itga8 (130557761): integrin alpha 8 [K06584]
- itga9 (130559319): integrin alpha 9 [K06585]
- itga10 (130557872): integrin alpha 10 [K06586]
- itga11b (130552057): integrin alpha 11 [K06587]
- itga11a (130557790): integrin alpha 11 [K06587]
- itgb5 (130555447): integrin beta-5 [K06588]
- itgb6 (130571606): integrin beta 6 [K06589]
- itgb7 (130556890): integrin beta 7 [K06590]
- itgb8 (130567398): integrin beta 8 [K06591]
- 130545066: nephronectin [K06824]
- npnta (130553338): nephronectin [K06824]
- col9a1b (130559202): collagen type IX alpha [K08131]
- col9a1c (130566780): collagen type IX alpha [K08131]
- col9a2 (130566828): collagen type IX alpha [K08131]
- col9a1a (130571426): collagen type IX alpha [K08131]
- col9a3 (130571978): collagen type IX alpha [K08131]
- sdc4 (130557070): syndecan 4 [K16338]
- 130559911: thrombospondin-1-like isoform X1 [K16857]
- thbs1b (130565978): thrombospondin-1 [K16857]
- col2a1a (130568350): collagen type II alpha [K19719]
- col2a1b (130570898): collagen type II alpha [K19719]
- fras1 (130571136): extracelluar matrix protein FRAS1 [K23379]
- frem2a (130546342): FRAS1-related extracelluar matrix protein 1/2 [K23380]
- frem1b (130548926): FRAS1-related extracelluar matrix protein 1/2 [K23380]
- frem1a (130562567): FRAS1-related extracelluar matrix protein 1/2 [K23380]
- frem2b (130564497): FRAS1-related extracelluar matrix protein 1/2 [K23380]
